DTDP-L-rhamnose biosynthesis in Syntrophotalea carbinolica DSM 2380

Class: Carbohydrate biosynthesis. Proteins placed by automatic annotation (unreviewed entries).

Member: dTDP-4-dehydrorhamnose 3,5-epimerase (EC 5.1.3.13). Genes: rmlC (Pcar_2596, Q3A1C3)
  dTDP-4-dehydro-6-deoxy-alpha-D-glucose = dTDP-4-dehydro-beta-L-rhamnose [RHEA:16969]
Member: dTDP-4-dehydrorhamnose reductase (EC 1.1.1.133). Genes: rmlD (Pcar_2594, Q3A1C5)
  dTDP-beta-L-rhamnose + NADP(+) = dTDP-4-dehydro-beta-L-rhamnose + NADPH + H(+) [RHEA:21796]
